Organism: Hyphomonas adhaerens MHS-3. Proteins placed by automatic annotation (unreviewed entries).

Member: phosphogluconate dehydratase (EC 4.2.1.12). Genes: edd (HAD_12119, A0A069E0Y5)
  6-phospho-D-gluconate = 2-dehydro-3-deoxy-6-phospho-D-gluconate + H2O [RHEA:17277]

Pathway: Entner-Doudoroff pathway (carbohydrate metabolism) in Hyphomonas adhaerens MHS-3.
